# A6IYQ5
Organism: Rattus norvegicus (translated from human by orthology)
Identifier: A6IYQ5

Regulation collected from pathway and interaction resources:
- Foxo1 (Forkhead box protein O1) acts on A6IYQ5 [SPIKE; PMID 16604086, 16783365]
- Foxo1 (Forkhead box protein O1) induces transcription of A6IYQ5 [ExTRI, GEREDB, NTNU.Curated, SIGNOR, TFactS, TFe, DoRothEA confidence A; PMID 16604086, 16783365, 23462798, 28270795]
- A0A8I5ZW83 induces transcription of A6IYQ5 [ExTRI, NTNU.Curated; PMID 20980461]
- A6HC66 regulates transcription of A6IYQ5 [HTRIdb; PMID 19828020]